AMP biosynthesis via de novo pathway in Ruminiclostridium sufflavum DSM 19573

Class: Purine metabolism. Proteins placed by automatic annotation (unreviewed entries).

Sub-pathway: AMP from IMP
Step 1 of 2: adenylosuccinate synthase (EC 6.3.4.4). Genes: purA (LY28_02899, A0A318XHK7)
  IMP + L-aspartate + GTP = N(6)-(1,2-dicarboxyethyl)-AMP + GDP + phosphate + 2 H(+) [RHEA:15753]
Step 2 of 2: adenylosuccinate lyase (EC 4.3.2.2). Genes: LY28_02481 (A0A318XKW2)
  N(6)-(1,2-dicarboxyethyl)-AMP = fumarate + AMP [RHEA:16853]
  (2S)-2-[5-amino-1-(5-phospho-beta-D-ribosyl)imidazole-4-carboxamido]succinate = 5-amino-1-(5-phospho-beta-D-ribosyl)imidazole-4-carboxamide + fumarate [RHEA:23920]
